EMBL GEMs Bosea vaviloviae Vaf18: Glyoxylate and dicarboxylate metabolism
Organism: Bosea vaviloviae Vaf18
3 reactions and 6 genes.
The model file names no subsystems; reactions are grouped by the subsystem or pathway that their identifiers have in BiGG, VMH, KEGG or MetaCyc, so a group may be only a fragment of its pathway.

reaction | equation | compartment | EC | gene rule | PMID
GLYCTO1: Glycolate oxidase | Glycolate + O2 => Glyoxylate + Hydrogen peroxide | cytosol | 1.1.3.15 | WP_069691002.1 or (WP_069690304.1 and WP_069690305.1 and WP_069693588.1) | -
GLXO1: Glyoxylate oxidase | Glyoxylate + H2O + NAD+ => 2 H+ + NADH + Oxalate | cytosol | - | WP_069689802.1 | -
GLYO1: Glycine oxidase | Glycine + H2O + O2 => Glyoxylate + Hydrogen peroxide + Ammonium | cytosol | 1.4.3.19, 1.4.3.3 | WP_069689393.1 | -